Motor proteins - Coniophora puteana
KEGG pathway cput04814
Organism: Coniophora puteana (Eukaryotes > Fungi > Basidiomycetes > Agaricomycetes)
The steps and any description are KEGG's general ones. This genome's genes are matched to them by orthology.
Class: Cellular Processes > Cell motility

## Genes
  CONPUDRAFT_138359: cytoplasmic dynein intermediate chain [K10415]
  CONPUDRAFT_168928: hypothetical protein [K10416]
  CONPUDRAFT_59447: hypothetical protein [K10418]
  CONPUDRAFT_161877: hypothetical protein [K04648]
  CONPUDRAFT_85806: hypothetical protein [K10426]
  CONPUDRAFT_105304: dynactin subunit p25 [K10427]
  CONPUDRAFT_137458: hypothetical protein [K10428]
  CONPUDRAFT_115313: actin-related protein [K16575]
  CONPUDRAFT_163082: actin-like ATPase domain-containing protein [K16576]
  CONPUDRAFT_137064: F-actin capping protein alpha subunit [K10364]
  CONPUDRAFT_119919: F-actin capping protein beta subunit [K10365]
  CONPUDRAFT_98313: HOOK-domain-containing protein [K16536]
  CONPUDRAFT_81846: tubulin alpha [K07374]
  CONPUDRAFT_81847: tubulin alpha [K07374]
  CONPUDRAFT_163015: beta-tubulin 2 [K07375]
  CONPUDRAFT_84194: beta-tubulin 1 [K07375]
  CONPUDRAFT_135130: gamma tubulin [K10389]
  CONPUDRAFT_48655: kinesin heavy chain [K10396; EC 5.6.1.3]
  CONPUDRAFT_103003: kinesin-like protein [K10392]
  CONPUDRAFT_117785: kinesin-domain-containing protein [K10398]
  CONPUDRAFT_45312: kinesin-domain-containing protein [K10402]
  CONPUDRAFT_30653: kinesin-domain-containing protein [K11498]
  CONPUDRAFT_146687: kinesin-domain-containing protein [K10401]
  CONPUDRAFT_108756: kinesin-domain-containing protein [K10403]
  CONPUDRAFT_126611: kinesin-domain-containing protein [K10405; EC 5.6.1.4]
  CONPUDRAFT_79171: myosin class I heavy chain [K10356]
  CONPUDRAFT_87763: myosin 5 [K10357]
  CONPUDRAFT_85222: nonmuscle myosin heavy chain b [K10352]
  CONPUDRAFT_95930: EF-hand [K12757]
  CONPUDRAFT_91434: actin filament-coating protein tropomyosin [K17945]
